Organism: Dokdonia donghaensis DSW-1. Proteins placed by automatic annotation (unreviewed entries).

Sub-pathway: (R)-pantoate from 3-methyl-2-oxobutanoate
Step 1 of 2: 3-methyl-2-oxobutanoate hydroxymethyltransferase (EC 2.1.2.11). Genes: panB (NV36_11470, A0A0A2GY15)
  (6R)-5,10-methylene-5,6,7,8-tetrahydrofolate + 3-methyl-2-oxobutanoate + H2O = 2-dehydropantoate + (6S)-5,6,7,8-tetrahydrofolate [RHEA:11824]

Sub-pathway: beta-alanine from L-aspartate
Step 1 of 1: aspartate 1-decarboxylase (EC 4.1.1.11). Genes: panD (NV36_07685, A0A0A2GU17)
  L-aspartate + H(+) = beta-alanine + CO2 [RHEA:19497]

Sub-pathway: (R)-pantothenate from (R)-pantoate and beta-alanine
Step 1 of 1: pantoate--beta-alanine ligase (AMP-forming) (EC 6.3.2.1). Genes: panC (NV36_07680, A0A0A2GWN4)
  (R)-pantoate + beta-alanine + ATP = (R)-pantothenate + AMP + diphosphate + H(+) [RHEA:10912]

Pathway: (R)-pantothenate biosynthesis (cofactor biosynthesis) in Dokdonia donghaensis DSW-1.
